Transport, golgi apparatus in Mus musculus
Subsystem of iMM1865 (Mouse-GEM), a genome-scale metabolic model of Mus musculus. It holds 98 reactions and 13 genes.

1. Acgagbside hs intracellular transport (ACGAGBSIDEtg)
   Alpha-GalNac-Globoside [cytoplasm] <=> Alpha-GalNac-Globoside [Golgi]

2. Blood group intracellular transport (ACGALFUCGALACGALFUC12GAL14ACGLCGALGLUSIDEtg)
   Type Iiia Glycolipid [Golgi] <=> Type Iiia Glycolipid [cytoplasm]

3. Blood group intracellular transport (ACGALFUCGALACGALFUCGALACGLCGAL14ACGLCGALGLUSIDEtg)
   Type Iiiab [Golgi] <=> Type Iiiab [cytoplasm]

4. N-acetyl-galactosamine intracellular transport (ACGALtlg)
   N-Acetyl-D-Galactosamine [Golgi] <=> N-Acetyl-D-Galactosamine [cytoplasm]

5. Acgbgbside hs intracellular transport (ACGBGBSIDEtg)
   Beta-GalNac-Globoside [cytoplasm] <=> Beta-GalNac-Globoside [Golgi]

6. Acn13acngalgbside hs intracellular transport (ACN13ACNGALGBSIDEtg)
   Sialyl-(1,3)-Sialyl-(2,6)-Galactosylgloboside [cytoplasm] <=> Sialyl-(1,3)-Sialyl-(2,6)-Galactosylgloboside [Golgi]

7. Acn23acngalgbside intracellular transport (ACN23ACNGALGBSIDEtg)
   Salyl-(2,3)-Sialyl-(2,6)-Galactosylgloboside [cytoplasm] <=> Salyl-(2,3)-Sialyl-(2,6)-Galactosylgloboside [Golgi]

8. Blood group intracellular transport (ACNACNGAL14ACGLCGALGLUSIDEtg)
   3',8'-LD1 [Golgi] <=> 3',8'-LD1 [cytoplasm]

9. Acnacngalgbside hs intracellular transport (ACNACNGALGBSIDEtg)
   Disialyl-Galactosylgloboside [cytoplasm] <=> Disialyl-Galactosylgloboside [Golgi]

10. Blood group intracellular transport (ACNGALACGLCGAL14ACGLCGALGLUSIDEtg)
   Vi3Neuac-Nlc6Cer [Golgi] <=> Vi3Neuac-Nlc6Cer [cytoplasm]

11. Acetate transport, Golgi apparatus (ACtg)
   Acetate [cytoplasm] <=> Acetate [Golgi]

12. Ceramide transport protein (CERT1gt)
   N-Acylsphingosine [cytoplasm] <=> N-Acylsphingosine [Golgi]
   Genes: Cert1

13. Ceramide transport protein (CERT2gt)
   D-Glucosyl-N-Acylsphingosine [cytoplasm] <=> D-Glucosyl-N-Acylsphingosine [Golgi]
   Genes: Cert1

14. Choline phosphate intracellular transport (CHOLPtg)
   Choline Phosphate [cytoplasm] <=> Choline Phosphate [Golgi]

15. Choline intracellular transport (CHOLtg)
   Choline [Golgi] <=> Choline [cytoplasm]

16. CMP-Sia Golgi transport via CMP antiport (CMPACNAtg)
   Cytidine 5'-Monophosphate [Golgi] + Cytidine-5'-Monophosphate-N-Acetyl-Beta-Neuraminate [cytoplasm] <=> Cytidine 5'-Monophosphate [cytoplasm] + Cytidine-5'-Monophosphate-N-Acetyl-Beta-Neuraminate [Golgi]
   Genes: Slc35a1

17. CO2 Golgi transport (CO2tg)
   CO2 [cytoplasm] <=> CO2 [Golgi]

18. CoA transport in Golgi via diffusion (COAtg)
   CoA [cytoplasm] <=> CoA [Golgi]

19. Digalsgalside hs intracellular transport (DIGALSGALSIDEtg)
   Digalactosylceramidesulfate [cytoplasm] <=> Digalactosylceramidesulfate [Golgi]

20. Digalside hs intracellular transport (DIGALSIDEtg)
   Digalactosylceramide [cytoplasm] <=> Digalactosylceramide [Golgi]

21. F1alpha transport (from golgi to lysosome) (F1Atg)
   F1Alpha [Golgi] <=> F1Alpha [lysosome]

22. Blood group intracellular transport (FUC13GALACGLCGAL14ACGLCGALGLUSIDEtg)
   Iii3Fuc-Nlc6Cer [Golgi] <=> Iii3Fuc-Nlc6Cer [cytoplasm]

23. Blood group intracellular transport (FUC14GALACGLCGALGLUSIDEtg)
   Lea Glycolipid [Golgi] <=> Lea Glycolipid [cytoplasm]

24. Blood group intracellular transport (FUCACGALFUCGALACGLCGALGLUSIDEtg)
   (Gal)2 (GalNac)1 (Glc)1 (GlcNac)1 (LFuc)2 (Cer)1 [Golgi] <=> (Gal)2 (GalNac)1 (Glc)1 (GlcNac)1 (LFuc)2 (Cer)1 [cytoplasm]

25. Blood group intracellular transport (FUCACNGAL14ACGLCGALGLUSIDEtg)
   Iv3-A-Neuac,Iii3-A-Fuc-Nlc4Cer [Golgi] <=> Iv3-A-Neuac,Iii3-A-Fuc-Nlc4Cer [cytoplasm]

26. Blood group intracellular transport (FUCACNGALACGLCGALGLUSIDEtg)
   Iv3-A-Neu5Ac,Iii4-A-Fuc-Lc4Cer [Golgi] <=> Iv3-A-Neu5Ac,Iii4-A-Fuc-Lc4Cer [cytoplasm]

27. Blood group intracellular transport (FUCFUC12GAL14ACGLCGALGLUSIDEtg)
   Ley Glycolipid [Golgi] <=> Ley Glycolipid [cytoplasm]

28. Blood group intracellular transport (FUCFUC132GALACGLCGAL14ACGLCGALGLUSIDEtg)
   V3Fuc,Iii3Fuc-Nlc6Cer [Golgi] <=> V3Fuc,Iii3Fuc-Nlc6Cer [cytoplasm]

29. Blood group intracellular transport (FUCFUCFUCGALACGLC13GALACGLCGAL14ACGLCGALGLUSIDEtg)
   (Gal)4 (Glc)1 (GlcNac)3 (LFuc)3 (Cer)1 [Golgi] <=> (Gal)4 (Glc)1 (GlcNac)3 (LFuc)3 (Cer)1 [cytoplasm]

30. Blood group intracellular transport (FUCFUCFUCGALACGLCGAL14ACGLCGALGLUSIDEtg)
   (Gal)3 (Glc)1 (GlcNac)2 (LFuc)3 (Cer)1 [Golgi] <=> (Gal)3 (Glc)1 (GlcNac)2 (LFuc)3 (Cer)1 [cytoplasm]

31. Blood group intracellular transport (FUCFUCGALACGLCGALGLUSIDEtg)
   Leb Glycolipid [Golgi] <=> Leb Glycolipid [cytoplasm]

32. Blood group intracellular transport (FUCGAL14ACGLCGALGLUSIDEtg)
   Lacto-N-Fucopentaosyl Iii Ceramide [Golgi] <=> Lacto-N-Fucopentaosyl Iii Ceramide [cytoplasm]

33. Blood group intracellular transport (FUCGALFUCGALACGLCGALGLUSIDEtg)
   (Gal)3 (Glc)1 (GlcNac)1 (LFuc)2 (Cer)1 [Golgi] <=> (Gal)3 (Glc)1 (GlcNac)1 (LFuc)2 (Cer)1 [cytoplasm]

34. Fucgalgbside hs intracellular transport (FUCGALGBSIDEtg)
   Fucosyl Galactosylgloboside [cytoplasm] <=> Fucosyl Galactosylgloboside [Golgi]

35. Galacglcgalgbside hs intracellular transport (GALACGLCGALGBSIDEtg)
   Gal-GlcNac-Gal Globoside [cytoplasm] <=> Gal-GlcNac-Gal Globoside [Golgi]

36. Blood group intracellular transport (GALFUC12GAL14ACGLCGALGLUSIDEtg)
   (Gal)3 (Glc)1 (GlcNac)1 (LFuc)1 (Cer)1 [Golgi] <=> (Gal)3 (Glc)1 (GlcNac)1 (LFuc)1 (Cer)1 [cytoplasm]

37. Blood group intracellular transport (GALFUCGALACGLCGAL14ACGLCGALGLUSIDEtg)
   (Gal)4 (Glc)1 (GlcNac)2 (LFuc)1 (Cer)1 [Golgi] <=> (Gal)4 (Glc)1 (GlcNac)2 (LFuc)1 (Cer)1 [cytoplasm]

38. Blood group intracellular transport (GALGALFUCFUCGALACGLCGALACGLCGAL14ACGLCGALGLUSIDEtg)
   (Gal)6 (Glc)1 (GlcNac)3 (LFuc)2 (Cer)1 [Golgi] <=> (Gal)6 (Glc)1 (GlcNac)3 (LFuc)2 (Cer)1 [cytoplasm]

39. Galgalgalthcrm hs intracellular transport (GALGALGALTHCRMtg)
   Gal-Gal-Gal-Gal-Gal-Glc-Cer [cytoplasm] <=> Gal-Gal-Gal-Gal-Gal-Glc-Cer [Golgi]

40. Galgluside hs intracellular transport (GALGLUSIDEtg)
   Galactosyl Glucosyl Ceramide [cytoplasm] <=> Galactosyl Glucosyl Ceramide [Golgi]

41. Galactocerebroside intracellular transport (GALSIDEtg)
   D-Galactosyl-N-Acylsphingosine [cytoplasm] <=> D-Galactosyl-N-Acylsphingosine [Golgi]

42. Gd1b2 hs intracellular transport (GD1B2tg)
   Gd1Beta [cytoplasm] <=> Gd1Beta [Golgi]

43. Gd1c hs  intracellular transport (GD1Ctg)
   Gd1C [cytoplasm] <=> Gd1C [Golgi]

44. GDP intracellular transport (GDPtg)
   GDP [cytoplasm] <=> GDP [Golgi]

45. Glucose transport, Golgi apparatus (GLCtg)
   D-Glucose [cytoplasm] <=> D-Glucose [Golgi]
   Genes: Slc2a1

46. Gp1calpha hs intracellular transport (GP1CALPHAtg)
   Gp1C Alpha [cytoplasm] <=> Gp1C Alpha [Golgi]

47. Gp1c hs intracellular transport (GP1Ctg)
   Gp1C [cytoplasm] <=> Gp1C [Golgi]

48. Gq1balpha hs intracellular transport (GQ1BALPHAtg)
   Gq1Balpha [cytoplasm] <=> Gq1Balpha [Golgi]

49. Gq1b hs intracellular transport (GQ1Btg)
   Gq1B [cytoplasm] <=> Gq1B [Golgi]

50. Gt1a hs intracellular transport (GT1Atg)
   Gt1A [cytoplasm] <=> Gt1A [Golgi]

51. H2O transport, Golgi apparatus (H2Otg)
   H2O [cytoplasm] <=> H2O [Golgi]

52. Proton transport, Golgi (Htg)
   H+ [Golgi] <=> H+ [cytoplasm]

53. Potassium transport  via proton antiport (Kt3g)
   H+ [Golgi] + Potassium [cytoplasm] <=> H+ [cytoplasm] + Potassium [Golgi]
   Genes: Slc9a7 or Slc9a8

54. Sodium proton antiporter (H:NA is 1:1) (NAt3_1g)
   Sodium [cytoplasm] + H+ [Golgi] <=> H+ [cytoplasm] + Sodium [Golgi]
   Genes: Slc9a7 or Slc9a8

55. Oagd3 hs intracellular transport (OAGD3tg)
   9-O-Acetylated Gd3 [cytoplasm] <=> 9-O-Acetylated Gd3 [Golgi]

56. Oagt3 hs intracellular transport (OAGT3tg)
   9-O-Acetylated Gt3 [cytoplasm] <=> 9-O-Acetylated Gt3 [Golgi]

57. Phosphatidate scramblase (PA_HStg)
   Phosphatidate [cytoplasm] <=> Phosphatidate [Golgi]

58. 3'-Phosphoadenylyl sufate Golgi transport (PAPStg)
   3'-Phosphoadenylyl Sulfate [cytoplasm] <=> 3'-Phosphoadenylyl Sulfate [Golgi]
   Genes: Slc35b2

59. Adenosine 3',5'-bisphosphate Golgi transport (PAPtg)
   Adenosine 3,5-Bismonophosphate [Golgi] => Adenosine 3,5-Bismonophosphate [cytoplasm]

60. Phosphatidylcholine scramblase (PCHOL_HStg)
   Phosphatidylcholine [cytoplasm] <=> Phosphatidylcholine [Golgi]

61. Phosphate transport, Golgi apparatus (PItg)
   Orthophosphate [Golgi] => Orthophosphate [cytoplasm]

62. Ser FSLASH Thrtg (Ser_Thrtg)
   Protein-Linked Serine Or Threonine Residue (O-Glycosylation Site) [Golgi] <=> Protein-Linked Serine Or Threonine Residue (O-Glycosylation Site) [lysosome]

63. Sgalside hs intracellular transport (SGALSIDEtg)
   Sulfatide Galactocerebroside [cytoplasm] <=> Sulfatide Galactocerebroside [Golgi]

64. Sphingomyelin intracellular transport (SPHMYLNtg)
   Sphingomyelin [cytoplasm] <=> Sphingomyelin [Golgi]

65. Xyl-L-Ser (protein) transport from endoplasmic reticulum to Golgi apparatus (XSERtg)
   Xyl-L-Ser (Protein) [endoplasmic_reticulum] => Xyl-L-Ser (Protein) [Golgi]

66. Transport of gncore  1, Golgi Apparatus (GNCORE1t)
   GlcNac-Alpha-1,4-Core 1 [Golgi] <=> GlcNac-Alpha-1,4-Core 1 [cytoplasm]

67. Transport of gncore  2, Golgi Apparatus (GNCORE2t)
   GlcNac-Alpha-1,4-Core 2 [Golgi] <=> GlcNac-Alpha-1,4-Core 2 [cytoplasm]

68. Diacylglycerol Golgi Export (DAG_HStg)
   Diglyceride [Golgi] => Diglyceride [cytoplasm]

69. Phytoceramide Transport, Golgi Apparatus (PHCRMtg)
   Phytoceramide [cytoplasm] => Phytoceramide [Golgi]

70. Sphinganine Intracellular Transport (SPHGNtg)
   Sphinganine [cytoplasm] <=> Sphinganine [Golgi]

71. Sphingosine Intracellular Transport (SPHINGStg)
   Sphingosine [cytoplasm] <=> Sphingosine [Golgi]

72. Dihydroceramide Transport, Golgi Apparatus (DHCRMtg)
   Dihydroceramide [cytoplasm] => Dihydroceramide [Golgi]

73. Phytosphingosine Transport, from Golgi to Cytosol (Flippase?) (PHSPHINGStg)
   Phytosphingosine [Golgi] => Phytosphingosine [cytoplasm]

74. Fatty Acid Intracellular Transport (Rtotaltg)
   R Total [cytoplasm] <=> R Total [Golgi]

75. Transport of Gd1A (GD1Atg)
   N-Acetylneuraminosyl-D-Galactosyl-N-Acetyl-D-Galactosaminyl-(N-Acetylneuraminosyl)-D-Galactosyl-D-Glucosylceramide Dianion [Golgi] => N-Acetylneuraminosyl-D-Galactosyl-N-Acetyl-D-Galactosaminyl-(N-Acetylneuraminosyl)-D-Galactosyl-D-Glucosylceramide Dianion [cytoplasm]

76. ADP/ATP Transporter, Golgi (ATPtg)
   ATP [cytoplasm] + ADP [Golgi] => ADP [cytoplasm] + ATP [Golgi]

77. HMR 4955 (HMR_4955)
   Disialyl-T Antigen [Golgi] => Disialyl-T Antigen [cytoplasm]

78. HMR 7182 (HMR_7182)
   (Gal)1 (GalNAc)1 (GlcNAc)1 (Ser/Thr)1 [Golgi] => (Gal)1 (GalNAc)1 (GlcNAc)1 (Ser/Thr)1 [extracellular]

79. HMR 7330 (HMR_7330)
   (GlcNAc)7 (Man)3 (Asn)1 [Golgi] => (GlcNAc)7 (Man)3 (Asn)1 [extracellular]

80. HMR 7431 (HMR_7431)
   Protein-Linked Serine Residue (Glycosaminoglycan Attachment Site) [cytoplasm] <=> Protein-Linked Serine Residue (Glycosaminoglycan Attachment Site) [Golgi]

81. HMR 7432 (HMR_7432)
   Protein-Linked Serine Residue (Glycosaminoglycan Attachment Site) [Golgi] <=> Protein-Linked Serine Residue (Glycosaminoglycan Attachment Site) [lysosome]

82. HMR 7437 (HMR_7437)
   Sialyl-Tn Antigen [Golgi] => Sialyl-Tn Antigen [cytoplasm]

83. HMR 8084 (HMR_8084)
   3,5-Cyclic Guanosine Monophosphate [cytoplasm] <=> 3,5-Cyclic Guanosine Monophosphate [Golgi]

84. HMR 8086 (HMR_8086)
   3,5-Cyclic Adenosine Monophosphate [cytoplasm] <=> 3,5-Cyclic Adenosine Monophosphate [Golgi]

85. HMR 9665 (HMR_9665)
   AMP [Golgi] <=> AMP [cytoplasm]

86. HMR 9667 (HMR_9667)
   ((N-Acetyl-D-Glucosaminyl)5-(Alpha-D-Mannosyl)2-Beta-D-Mannosyl-Diacetylchitobiosyl)-L-Asparagine (Protein) [Golgi] <=> ((N-Acetyl-D-Glucosaminyl)5-(Alpha-D-Mannosyl)2-Beta-D-Mannosyl-Diacetylchitobiosyl)-L-Asparagine (Protein) [cytoplasm]

87. HMR 9669 (HMR_9669)
   Core 5 [Golgi] <=> Core 5 [cytoplasm]

88. HMR 9670 (HMR_9670)
   Core 7 [Golgi] <=> Core 7 [cytoplasm]

89. HMR 9671 (HMR_9671)
   Core 8 [Golgi] <=> Core 8 [cytoplasm]

90. Cholesterol efflux (ATP depedent), golgi (CHSTEROLtg)
   H2O [cytoplasm] + ATP [cytoplasm] + Cholesterol [Golgi] => ADP [cytoplasm] + H+ [cytoplasm] + Orthophosphate [cytoplasm] + Cholesterol [cytoplasm]
   Genes: Abca1

91. HMR 1916 (HMR_1916)
   Cholesterol [cytoplasm] <=> Cholesterol [Golgi]
   Genes: Hdlbp or Npc1

92. GDPFuc Golgi transport via CMP antiport (GDPFUCtg)
   Guanosine-5'-Diphosphate-L-Fucose [cytoplasm] + Guanosine-5'-Monophosphate [Golgi] <=> Guanosine-5'-Diphosphate-L-Fucose [Golgi] + Guanosine-5'-Monophosphate [cytoplasm]
   Genes: Slc35c1

93. GMP transport (Golgi) (GMPtg)
   Guanosine-5'-Monophosphate [cytoplasm] <=> Guanosine-5'-Monophosphate [Golgi]

94. UDP-Gal Golgi transport via CMP antiport (UDPGALtg)
   Uridine-5'-Diphosphate-D-Galactose [cytoplasm] + Uridine-5'-Monophosphate [Golgi] <=> Uridine-5'-Diphosphate-D-Galactose [Golgi] + Uridine-5'-Monophosphate [cytoplasm]
   Genes: Slc35a2

95. UDPGlcA Golgi transport via UMP antiport (UDPGLCAtg)
   Uridine-5'-Diphosphate-Glucuronate [Golgi] + Uridine-5'-Monophosphate [cytoplasm] <=> Uridine-5'-Diphosphate-Glucuronate [cytoplasm] + Uridine-5'-Monophosphate [Golgi]

96. UDP-Xyl Golgi transport via CMP antiport (UDPXYLtg)
   Uridine-5'-Monophosphate [Golgi] + Uridine-5'-Diphosphate-Alpha-D-Xylose [cytoplasm] <=> Uridine-5'-Monophosphate [cytoplasm] + Uridine-5'-Diphosphate-Alpha-D-Xylose [Golgi]
   Genes: Slc35b4

97. UDP-GalNAc Golgi transport via CMP antiport (UGALNACtg)
   Uridine-5'-Monophosphate [Golgi] + Uridine-5'-Diphosphate-N-Acetyl-D-Galactosamine [cytoplasm] <=> Uridine-5'-Diphosphate-N-Acetyl-D-Galactosamine [Golgi] + Uridine-5'-Monophosphate [cytoplasm]
   Genes: Slc35a2

98. UDP-GlcNAc Golgi transport via CMP antiport (UGLCNACtg)
   Uridine-5'-Diphosphate-N-Acetyl-Alpha-D-Glucosamine [cytoplasm] + Uridine-5'-Monophosphate [Golgi] <=> Uridine-5'-Diphosphate-N-Acetyl-Alpha-D-Glucosamine [Golgi] + Uridine-5'-Monophosphate [cytoplasm]
   Genes: Slc35d2

Genes: Cert1, Abca1, Slc35a1, Slc35c1, Slc2a1, Slc9a7, Slc9a8, Slc35b2, Slc35a2, Slc35b4, Slc35d2, Hdlbp, Npc1